Lipopolysaccharide Biosynthesis / Recycling in Akkermansia glycaniphila
Subsystem of EMBL GEMs Akkermansia glycaniphila, a genome-scale metabolic model of Akkermansia glycaniphila. It holds 11 reactions and 10 genes.
The model file names no subsystems; reactions are grouped by the subsystem or pathway that their identifiers have in BiGG, VMH, KEGG or MetaCyc, so a group may be only a fragment of its pathway.

reaction | equation | compartment | EC | gene rule | PMID
KDOPS: 3-deoxy -D-manno-octulosonic -acid 8-phosphate synthase | D-Arabinose 5-phosphate + H2O + Phosphoenolpyruvate -> 3-Deoxy-D-manno-octulosonate 8-phosphate + Phosphate | cytosol | 2.5.1.55 | WP_067773343.1 | -
KDOPP: 3-deoxy-manno-octulosonate-8-phosphatase | H2O + 3-Deoxy-D-manno-octulosonate 8-phosphate -> 3-Deoxy-D-manno-2-octulosonate + Phosphate | cytosol | 3.1.3.45 | - | -
KDOCT2: 3-deoxy-manno-octulosonate cytidylyltransferase | CTP + 3-Deoxy-D-manno-2-octulosonate -> CMP-3-deoxy-D-manno-octulosonate + Diphosphate | cytosol | 2.7.7.38 | WP_067772738.1 | -
MOAT: 3-deoxy-D-manno-octulosonic acid transferase | CMP-3-deoxy-D-manno-octulosonate + 2,3,2'3'-Tetrakis(beta-hydroxymyristoyl)-D-glucosaminyl-1,6-beta-D-glucosamine 1,4'-bisphosphate -> CMP + H+ + KDO-lipid IV(A) | cytosol | 2.4.99.12 | WP_067772304.1 | -
MOAT2: 3-deoxy-D-manno-octulosonic acid transferase | CMP-3-deoxy-D-manno-octulosonate + KDO-lipid IV(A) -> CMP + H+ + KDO(2)-lipid IV(A) | cytosol | 2.4.99.13 | WP_067772304.1 | -
UAGAAT: UDP-N-acetylglucosamine acyltransferase | (R)-3-Hydroxytetradecanoyl-[acyl-carrier protein] + UDP-N-acetyl-D-glucosamine <-> Acyl carrier protein + UDP-3-O-(3-hydroxytetradecanoyl)-N-acetylglucosamine | cytosol | 2.3.1.129 | WP_067774175.1 or (WP_067774175.1 and WP_067777092.1) | -
UHGADA: UDP-3-O-acetylglucosamine deacetylase | H2O + UDP-3-O-(3-hydroxytetradecanoyl)-N-acetylglucosamine -> Acetate + UDP-3-O-(3-hydroxytetradecanoyl)-D-glucosamine | cytosol | 3.5.1.108 | WP_071133453.1 | -
U23GAAT: UDP-3-O-(3-hydroxymyristoyl)glucosamine acyltransferase | (R)-3-Hydroxytetradecanoyl-[acyl-carrier protein] + UDP-3-O-(3-hydroxytetradecanoyl)-D-glucosamine -> Acyl carrier protein + H+ + UDP-2,3-bis(3-hydroxytetradecanoyl)glucosamine | cytosol | 2.3.1.191 | WP_083076692.1 | -
LPADSS: Lipid A disaccaride synthase | 2,3-Bis(3-hydroxytetradecanoyl)-beta-D-glucosaminyl 1-phosphate + UDP-2,3-bis(3-hydroxytetradecanoyl)glucosamine -> H+ + Lipid A Disaccharide + UDP | cytosol | 2.4.1.182 | WP_083076406.1 | -
TDSK: Tetraacyldisaccharide 4'kinase | ATP + Lipid A Disaccharide -> ADP + H+ + 2,3,2'3'-Tetrakis(beta-hydroxymyristoyl)-D-glucosaminyl-1,6-beta-D-glucosamine 1,4'-bisphosphate | cytosol | 2.7.1.130 | WP_067777869.1 | -
USHD: UDP-sugar hydrolase | H2O + UDP-2,3-bis(3-hydroxytetradecanoyl)glucosamine -> 2 H+ + 2,3-Bis(3-hydroxytetradecanoyl)-beta-D-glucosaminyl 1-phosphate + UMP | cytosol | 3.6.1.54 | WP_067777175.1 | -

Genes: WP_067772738.1, WP_067773343.1, WP_083076406.1, WP_067772304.1, WP_067777869.1, WP_083076692.1, WP_067774175.1, WP_067777092.1, WP_071133453.1, WP_067777175.1